DNA replication - Corynebacterium lizhenjunii
KEGG pathway cliz03030
Organism: Corynebacterium lizhenjunii (Prokaryotes > Bacteria > Actinomycetota > Corynebacterium)
The steps and any description are KEGG's general ones. This genome's genes are matched to them by orthology.
Class: Genetic Information Processing > Replication and repair

[Genes]
  G7Y31_00835: DNA polymerase III subunit epsilon [K02342; EC 2.7.7.7]
  G7Y31_04895: 3'-5' exonuclease [K02342; EC 2.7.7.7]
  G7Y31_05045: DNA polymerase III subunit epsilon [K02342; EC 2.7.7.7]
  G7Y31_07850: DNA polymerase III subunit epsilon [K02342; EC 2.7.7.7]
  dnaE (G7Y31_07900): DNA polymerase III subunit alpha [K02337; EC 2.7.7.7]
  G7Y31_00800: DNA polymerase III subunit gamma and tau [K02343; EC 2.7.7.7]
  G7Y31_01130: DNA polymerase III subunit delta' [K02341; EC 2.7.7.7]
  holA (G7Y31_08810): DNA polymerase III subunit delta [K02340; EC 2.7.7.7]
  dnaN (G7Y31_00010): DNA polymerase III subunit beta [K02338; EC 2.7.7.7]
  dnaB (G7Y31_11330): replicative DNA helicase [K02314; EC 5.6.2.3]
  G7Y31_08555: DNA primase [K02316; EC 2.7.7.101]
  G7Y31_06795: single-stranded DNA-binding protein [K03111]
  G7Y31_09715: single-stranded DNA-binding protein [K03111]
  G7Y31_11340: single-stranded DNA-binding protein [K03111]
  G7Y31_08330: bifunctional RNase H/acid phosphatase [K22316; EC 3.1.26.4, 3.1.3.73]
  G7Y31_07565: ribonuclease HII [K03470; EC 3.1.26.4]
  polA (G7Y31_05325): DNA polymerase I [K02335; EC 2.7.7.7]
  ligA (G7Y31_04900): NAD-dependent DNA ligase LigA [K01972; EC 6.5.1.2]
